Organism: Campylorhamphus procurvoides. Proteins placed by automatic annotation (unreviewed entries).

Sub-pathway: serotonin from L-tryptophan
Step 1 of 2: tryptophan 5-monooxygenase (EC 1.14.16.4). Genes: Tph2 (CAMPRO_R02503, A0A851M217), Tph1 (CAMPRO_R01926, A0A851MD64)
  (6R)-L-erythro-5,6,7,8-tetrahydrobiopterin + L-tryptophan + O2 = 5-hydroxy-L-tryptophan + (4aS,6R)-4a-hydroxy-L-erythro-5,6,7,8-tetrahydrobiopterin [RHEA:16709]

Pathway: serotonin biosynthesis (aromatic compound metabolism) in Campylorhamphus procurvoides.
